Organism: Bizionia myxarmorum. Proteins placed by automatic annotation (unreviewed entries).

Sub-pathway: menaquinol from 1,4-dihydroxy-2-naphthoate
Step 1 of 2: 1,4-dihydroxy-2-naphthoate polyprenyltransferase (EC 2.5.1.74). Genes: menA (ES674_12515, A0A5D0R4K2)
  an all-trans-polyprenyl diphosphate + 1,4-dihydroxy-2-naphthoate + H(+) = a 2-demethylmenaquinol + CO2 + diphosphate [RHEA:26478]
Step 2 of 2: demethylmenaquinone methyltransferase (EC 2.1.1.163). Genes: ubiE (ES674_05565, A0A5D0RCK3)
  a 2-demethylmenaquinol + S-adenosyl-L-methionine = a menaquinol + S-adenosyl-L-homocysteine + H(+) [RHEA:42640]

Not placed at a step:
Member: 2-succinyl-5-enolpyruvyl-6-hydroxy-3-cyclohexene-1-carboxylic-acid synthase (EC 2.2.1.9). Genes: menD (ES674_12540, A0A5D0R4B7)
  isochorismate + 2-oxoglutarate + H(+) = 5-enolpyruvoyl-6-hydroxy-2-succinyl-cyclohex-3-ene-1-carboxylate + CO2 [RHEA:25593]
Member: 1,4-dihydroxy-2-naphthoyl-CoA synthase (EC 4.1.3.36). Genes: menB (ES674_12520, A0A5D0R4P9)
  2-succinylbenzoyl-CoA + H(+) = 1,4-dihydroxy-2-naphthoyl-CoA + H2O [RHEA:26562]

Pathway: menaquinone biosynthesis (quinol/quinone metabolism) in Bizionia myxarmorum.
